MapMan bin: Protein modification > targeting peptide maturation > endomembrane system > site-2 protease (S2P)
Species: Gossypium hirsutum
Database: MapMan bin assignment (PLAZA 5.0)
Identifier: 18.11.1.3
Parent bin: Protein modification > targeting peptide maturation > endomembrane system

Genes assigned to this bin (2):
- Gohir.A13G109700
- Gohir.D13G112300
